A KEGG organism pathway
Organism: Echinococcus granulosus (hydatid tapeworm) (Eukaryotes > Animals > other Protostomes > Flatworms)
Derived from the reference map by orthology, which does not show that the pathway is active here.
Only part of this genome's gene assignments is listed here.

Interactions and regulation (reference wiring, genes placed by orthology)
  EGR_03568 [TRPO3] binds EGR_01552 [CPSF6_7].
  EGR_01552 [CPSF6_7] binds EGR_03568 [TRPO3].
  EGR_04178 [RAN] binds EGR_05229 [XPO1].
  EGR_02789 [CDK9]/EGR_06215 [CDK9] phosphorylates EGR_04988 [WHSC2]/EGR_03696 [COBRA1]/EGR_06240 [TH1L] and EGR_01848 [SUPT4H1]/EGR_00234 [SUPT5H].

Genes
  EGR_00543: Furin-like protease 1, isoforms 1/1-X/2 [K01349; EC 3.4.21.75]
  EGR_02789: Cell division protein kinase 9 [K02211; EC 2.7.11.22, 2.7.11.23]
  EGR_06215: Cell division protein kinase 9 [K02211; EC 2.7.11.22, 2.7.11.23]
  EGR_01534: CREB-binding protein [K04498; EC 2.3.1.48]
  EGR_04284: CREB-binding protein [K04498; EC 2.3.1.48]
  EGR_00518: Histone acetyltransferase KAT2B [K06062; EC 2.3.1.48]
  EGR_04178: GTP-binding nuclear protein Ran [K07936]
  EGR_01100: Peptidyl-prolyl cis-trans isomerase NIMA-interacting [K09578; EC 5.2.1.8]
  EGR_07546: SWI/SNF-related matrix-associated actin-dependent regulator of chromatin subfamily B member [K11648]
  EGR_00452: E3 SUMO-protein ligase RanBP2 [K12172; EC 2.3.2.-]
  EGR_07655: hepatocyte growth factor-regulated tyrosine kinase substrate [K12182]
  EGR_07734: charged multivesicular body protein 4A/B [K12194]
  EGR_08886: charged multivesicular body protein 6 [K12195]
  EGR_00928: programmed cell death 6-interacting protein [K12200]
  EGR_05229: Exportin-1 [K14290]
  EGR_01552: cleavage and polyadenylation specificity factor subunit 6/7 [K14398]
  EGR_01848: transcription elongation factor SPT4 [K15171]
  EGR_00234: transcription elongation factor SPT5 [K15172]
  EGR_04988: negative elongation factor A [K15179]
  EGR_03696: negative elongation factor B [K15180]
  EGR_06240: negative elongation factor C/D [K15181]
  EGR_01516: RNA polymerase II elongation factor ELL [K15183]
  EGR_05811: cyclin T [K15188]
  EGR_03568: transportin-3 [K15436]
  EGR_05901: protein bicaudal D [K18739]
  EGR_06722: deoxynucleoside triphosphate triphosphohydrolase SAMHD1 [K22544; EC 3.1.5.-]

Name of this pathway: Viral life cycle - HIV-1 - Echinococcus granulosus (hydatid tapeworm)
KEGG pathway egl03250
Class: Genetic Information Processing > Information processing in viruses
